Translation factors in Cryobacterium arcticum PAMC 27867

Genome GCF_001679725.1 (Actinomycetota); 11 of 21 orthologous groups present.

- TufA, Translation elongation factor EF-Tu, a GTPase (COG0050): PA27867_RS15050 (WP_066597682.1, 397 aa)
- Pth, Peptidyl-tRNA hydrolase (COG0193; EC 3.1.1.29): PA27867_RS11990 (WP_066596621.1, 195 aa)
  an N-acyl-L-alpha-aminoacyl-tRNA + H2O = an N-acyl-L-amino acid + a tRNA + H(+)
- PrfA, Protein chain release factor RF1 (COG0216): PA27867_RS04120 (WP_066593635.1, 359 aa)
- Efp, Translation elongation factor P (EF-P)/translation initiation factor 5A (eIF-5A) (COG0231): PA27867_RS09355 (WP_066595661.1, 186 aa)
- Tsf, Translation elongation factor EF-Ts (COG0264): PA27867_RS10395 (WP_066596112.1, 275 aa)
- InfC, Translation initiation factor IF-3 (COG0290): PA27867_RS05915 (WP_084020755.1, 194 aa)
- FusA, Translation elongation factor EF-G, a GTPase (COG0480): PA27867_RS12895 (WP_084021124.1, 728 aa), PA27867_RS15055 (WP_066597686.1, 704 aa)
- InfB, Translation initiation factor IF-2, a GTPase (COG0532): PA27867_RS04465 (WP_066593856.1, 951 aa)
- PrfB, Protein chain release factor PrfB (COG1186): PA27867_RS06610 (WP_066594617.1, 140 aa), PA27867_RS11720 (WP_066596538.1, 368 aa)
- eRF1, Peptide chain release factor 1 (eRF1) (COG1503): PA27867_RS13770 (WP_066597227.1, 378 aa)
- PrfC, Peptide chain release factor RF-3 (COG4108): PA27867_RS17195 (WP_066598287.1, 540 aa)
Not found in this genome: SUI1 (COG0023), InfA (COG0361), SUI2 (COG1093), GCD2 (COG1184), GCD7 (COG1601), TIF6 (COG1976), EFB1 (COG2092), SelB (COG3276), TEF1 (COG5256), GCD11 (COG5257)
